Vitamin B6 metabolism in unclassified Succinivibrionaceae (metagenomic species pangenome msp_1463)
Subsystem of Gut microbiome atlas model msp_1463, a genome-scale metabolic model of unclassified Succinivibrionaceae (metagenomic species pangenome msp_1463). It holds 12 reactions.
The model file names no subsystems; reactions are grouped by the subsystem or pathway that their identifiers have in BiGG, VMH, KEGG or MetaCyc, so a group may be only a fragment of its pathway.

1. Pyridoxamine-5'-phosphate:oxygen oxidoreductase (deaminating), EC 1.4.3.5
   H2O + O2 + Pyridoxamine phosphate -> NH3 + Pyridoxal phosphate + H2O2  (cytosol)

2. Pyridoxamine:oxygen oxidoreductase (deaminating), EC 1.4.3.5
   H2O + O2 + PM -> NH3 + H2O2 + Pyridoxal  (cytosol)

3. Pyridoxine:NADP+ 4-oxidoreductase, EC 1.1.1.65
   NADPH + H+ + Pyridoxal -> NADP + Pyridoxol  (cytosol)

4. Pyridoxine:oxygen oxidoreductase (deaminating), EC 1.1.3.12, 1.4.3.5
   O2 + Pyridoxol -> H2O2 + Pyridoxal  (cytosol)

5. ATP:pyridoxal 5'-phosphotransferase, EC 2.7.1.35
   ATP + Pyridoxol -> ADP + Pyridoxine phosphate  (cytosol)

6. Pyridoxine 5-phosphate:oxygen oxidoreductase (deaminating), EC 1.4.3.5
   O2 + Pyridoxine phosphate -> Pyridoxal phosphate + H2O2  (cytosol)

7. 4-phospho-D-erythronate:NAD+ 2-oxidoreductase, EC 1.1.1.290
   NAD + 4-Phosphoerythronate <-> NADH + H+ + 2-Oxo-3-hydroxy-4-phosphobutanoate  (cytosol)

8. O-Phospho-4-hydroxy-L-threonine:2-oxoglutarate aminotransferase, EC 2.6.1.52
   2-Oxoglutarate + 4-(Phosphonooxy)-threonine <-> L-Glutamate + 2-Oxo-3-hydroxy-4-phosphobutanoate  (cytosol)

9. O-Phospho-4-hydroxy-L-threonine phospho-lyase (adding water), EC 4.2.3.1
   H2O + 4-(Phosphonooxy)-threonine -> Phosphate + H+ + 4-Hydroxy-L-threonine  (cytosol)

10. NAD-dependent threonine 4-phosphate dehydrogenase, EC 1.1.1.262
   NAD + 4-(Phosphonooxy)-threonine <-> NADH + H+ + 2-Amino-3-oxo-4-phosphonooxybutyrate  (cytosol)

11. rxn05116
   H+ + 2-Amino-3-oxo-4-phosphonooxybutyrate -> CO2 + 3-Amino-2-oxopropyl phosphate  (cytosol)

12. pyridoxine 5'-phosphate synthase, EC 2.6.99.2
   1-deoxy-D-xylulose5-phosphate + 3-Amino-2-oxopropyl phosphate -> 2 H2O + Phosphate + 2 H+ + Pyridoxine phosphate  (cytosol)